Pathway: Lysosome - Clarias gariepinus (North African catfish)
KEGG pathway cgar04142
Organism: Clarias gariepinus (North African catfish) (Eukaryotes > Animals > Fishes > Siluriformes)
Derived from the reference map by orthology, which does not show that the pathway is active here.
Class: Cellular Processes > Transport and catabolism

Genes:
* pikfyve (128523950): 1-phosphatidylinositol-3-phosphate 5-kinase [K00921; EC 2.7.1.150]
* lipf (128541280): lysosomal acid lipase/cholesteryl ester hydrolase [K01052; EC 3.1.1.13]
* ppt2b (128511210): palmitoyl-protein thioesterase [K01074; EC 3.1.2.22]
* ppt1 (128518329): palmitoyl-protein thioesterase [K01074; EC 3.1.2.22]
* ppt2a.2 (128533200): palmitoyl-protein thioesterase [K01074; EC 3.1.2.22]
* nagpa (128520796): N-acetylglucosamine-1-phosphodiester alpha-N-acetylglucosaminidase [K01125; EC 3.1.4.45]
* galns (128519557): N-acetylgalactosamine-6-sulfatase [K01132; EC 3.1.6.4]
* arsa (128527381): arylsulfatase A [K01134; EC 3.1.6.8]
* 128507759: arylsulfatase B [K01135; EC 3.1.6.12]
* ids (128532312): iduronate 2-sulfatase [K01136; EC 3.1.6.13]
* gnsa (128534190): N-acetylglucosamine-6-sulfatase [K01137; EC 3.1.6.14]
* gnsb (128545799): N-acetylglucosamine-6-sulfatase [K01137; EC 3.1.6.14]
* dnase2 (128514408): deoxyribonuclease II [K01158; EC 3.1.22.1]
* dnase2b (128542826): deoxyribonuclease II [K01158; EC 3.1.22.1]
* 128515532: sialidase-1 [K01186; EC 3.2.1.18]
* neu1 (128515670): sialidase-1 [K01186; EC 3.2.1.18]
* manba (128528682): beta-mannosidase [K01192; EC 3.2.1.25]
* gusb (128512297): beta-glucuronidase [K01195; EC 3.2.1.31]
* hyal2b (128511297): (RefSeq) hyaluronidase-2 [K01197; EC 3.2.1.35]
* 128513903: hyaluronidase-5-like [K01197; EC 3.2.1.35]
* hyal1 (128526543): (RefSeq) hyaluronidase-1 [K01197; EC 3.2.1.35]
* hyal2a (128527024): (RefSeq) hyaluronidase-2 [K01197; EC 3.2.1.35]
* hyal3 (128529658): (RefSeq) hyaluronidase-3 [K01197; EC 3.2.1.35]
* 128530500: hyaluronidase-1-like [K01197; EC 3.2.1.35]
* si:dkey-72l14.3 (128530616): (RefSeq) glyco_hydro_56 domain-containing protein [K01197; EC 3.2.1.35]
* 128544361: hyaluronidase-5-like [K01197; EC 3.2.1.35]
* 128544971: hyaluronidase-4-like [K01197; EC 3.2.1.35]
* gba1 (128520060): glucosylceramidase [K01201; EC 3.2.1.45]
* galca (128515394): galactosylceramidase [K01202; EC 3.2.1.46]
* galcb (128536347): galactosylceramidase [K01202; EC 3.2.1.46]
* naglu (128520678): alpha-N-acetylglucosaminidase [K01205; EC 3.2.1.50]
* fuca1.2 (128518992): alpha-L-fucosidase [K01206; EC 3.2.1.51]
* fuca2 (128535641): alpha-L-fucosidase [K01206; EC 3.2.1.51]
* idua (128508936): L-iduronidase [K01217; EC 3.2.1.76]
* ctsc (128533059): cathepsin C [K01275; EC 3.4.14.1]
* tpp1 (128535670): tripeptidyl-peptidase I [K01279; EC 3.4.14.9]
* ctsba (128535684): cathepsin B [K01363; EC 3.4.22.1]
* ctsla (128509163): (RefSeq) cathepsin La [K01365; EC 3.4.22.15]
* 128535420: procathepsin L-like [K01365; EC 3.4.22.15]
* 128535421: procathepsin L-like [K01365; EC 3.4.22.15]
* 128535422: procathepsin L-like [K01365; EC 3.4.22.15]
* 128535423: procathepsin L-like [K01365; EC 3.4.22.15]
* 128535424: procathepsin L-like [K01365; EC 3.4.22.15]
* 128535425: digestive cysteine proteinase 2-like [K01365; EC 3.4.22.15]
* 128535428: procathepsin L-like [K01365; EC 3.4.22.15]
* cts12 (128542639): (RefSeq) procathepsin L [K01365; EC 3.4.22.15]
* ctsh (128506838): cathepsin H [K01366; EC 3.4.22.16]
* ctss1 (128515967): cathepsin S, ortholog 1 [K01368; EC 3.4.22.27]
* ctsf (128531981): cathepsin F [K01373; EC 3.4.22.41]
* 128515978: cathepsin D [K01379; EC 3.4.23.5]
* ctsd (128527584): cathepsin D [K01379; EC 3.4.23.5]
* nots (128534060): cathepsin E [K01382; EC 3.4.23.34]
* zgc:153169 (128528859): N4-(beta-N-acetylglucosaminyl)-L-asparaginase [K01444; EC 3.5.1.26]
* aga (128532291): N4-(beta-N-acetylglucosaminyl)-L-asparaginase [K01444; EC 3.5.1.26]
* sgsh (128519530): N-sulfoglucosamine sulfohydrolase [K01565; EC 3.10.1.1]
* atp6v1h (128519277): V-type H+-transporting ATPase subunit H [K02144]
* atp6v1ab (128514294): V-type H+-transporting ATPase subunit A [K02145; EC 7.1.2.2]
* atp6v0d1 (128519469): V-type H+-transporting ATPase subunit d [K02146]
* atp6v1b2b (128505692): V-type H+-transporting ATPase subunit B [K02147]
* atp6v1b2a (128535612): V-type H+-transporting ATPase subunit B [K02147]
* atp6v1c1a (128514447): V-type H+-transporting ATPase subunit C [K02148]
* atp6v1c1b (128516097): V-type H+-transporting ATPase subunit C [K02148]
* atp6v1c2 (128535497): V-type H+-transporting ATPase subunit C [K02148]
* atp6v1d (128514657): V-type H+-transporting ATPase subunit D [K02149]
* atp6v1e1a (128531522): V-type H+-transporting ATPase subunit E [K02150]
* atp6v1e1b (128533968): V-type H+-transporting ATPase subunit E [K02150]
* atp6v1f (128534334): V-type H+-transporting ATPase subunit F [K02151]
* atp6v1g1 (128511779): V-type H+-transporting ATPase subunit G [K02152]
* atp6v0e1 (128506624): V-type H+-transporting ATPase subunit e [K02153]
* atp6v0e2 (128512767): V-type H+-transporting ATPase subunit e [K02153]
* atp6v0a2a (128505461): V-type H+-transporting ATPase subunit a [K02154]
* atp6v0a2b (128509258): V-type H+-transporting ATPase subunit a [K02154]
* atp6v0a1b (128514441): V-type H+-transporting ATPase subunit a [K02154]
* tcirg1b (128531543): V-type H+-transporting ATPase subunit a [K02154]
* atp6v0a1a (128544345): V-type H+-transporting ATPase subunit a [K02154]
* atp6v0cb (128520397): V-type H+-transporting ATPase 16kDa proteolipid subunit [K02155]
* atp6v0ca (128545018): V-type H+-transporting ATPase 16kDa proteolipid subunit [K02155]
* atp6v0b (128529260): V-type H+-transporting ATPase 21kDa proteolipid subunit [K03661]
* atp6ap1a (128510583): V-type H+-transporting ATPase S1 subunit [K03662]
* atp6ap1b (128510590): V-type H+-transporting ATPase S1 subunit [K03662]
* lamtor3 (128528896): ragulator complex protein LAMTOR3 [K04370]
* clta (128508725): clathrin light chain A [K04644]
* cltb (128544211): clathrin light chain B [K04645]
* cltcb (128532655): clathrin heavy chain [K04646]
* mcoln1a (128506612): mucolipin 1 [K04992]
* mcoln1b (128515899): mucolipin 1 [K04992]
* mcoln2 (128543331): mucolipin 2 [K04993]
* clcn7 (128544745): chloride channel 7 [K05016]
* tlr3 (128508806): toll-like receptor 3 [K05401]
* tlr7 (128524705): toll-like receptor 7 [K05404]
* abca2 (128509249): ATP-binding cassette, subfamily A (ABC1), member 2 [K05642]
* abca5 (128541089): ATP-binding cassette, subfamily A (ABC1), member 5 [K05648]
* cd63 (128510430): CD63 antigen [K06497]
* cd68 (128528207): CD68 antigen [K06501]
* lamp1a (128506271): lysosomal-associated membrane protein 1/2 [K06528]
* lamp1b (128523743): lysosomal-associated membrane protein 1/2 [K06528]
* cd164 (128517237): CD164 antigen [K06546]
* lamp3 (128542618): lysosomal-associated membrane protein 3 [K06562]
* igf2r (128514745): insulin-like growth factor 2 receptor [K06564]
* mtor (128529741): serine/threonine-protein kinase mTOR [K07203; EC 2.7.11.1]
* rptor (128526297): regulatory associated protein of mTOR [K07204]
* rab7a (128511128): Ras-related protein Rab-7A [K07897; EC 3.6.5.2]
* 128526379: Ras-related protein Rab-7A [K07897; EC 3.6.5.2]
* rab7b (128530087): Ras-related protein Rab-7A [K07897; EC 3.6.5.2]
* arl8bb (128511527): ADP-ribosylation factor-like protein 8 [K07955]
* arl8a (128511689): ADP-ribosylation factor-like protein 8 [K07955]
* arl8ba (128526699): ADP-ribosylation factor-like protein 8 [K07955]
* 128530751: MFS transporter, SP family, solute carrier family 2 (facilitated glucose transporter), member 6 [K08144]
* gnptab (128545653): UDP-N-acetylglucosamine-lysosomal-enzyme [K08239; EC 2.7.8.17]
* mlst8 (128541651): target of rapamycin complex subunit LST8 [K08266]
* bloc1s4 (128515643): biogenesis of lysosome-related organelles complex 1 subunit 4 [K08366]
* stx17 (128514391): syntaxin 17 [K08491]
* snap29 (128530769): synaptosomal-associated protein 29 [K08509]
* vamp8 (128509623): vesicle-associated membrane protein 8 [K08512]
* si:ch73-234b20.5 (128545614): vesicle-associated membrane protein 8 [K08512]
* vamp7 (128531752): vesicle-associated membrane protein 7 [K08515]
* 128513322: cathepsin X [K08568; EC 3.4.18.1]
* ctsz (128526420): cathepsin X [K08568; EC 3.4.18.1]
* tfe3a (128529798): transcription factor E3 [K09105]
* 128510055: microphthalmia-associated transcription factor [K09455]
* mitfa (128526584): microphthalmia-associated transcription factor [K09455]
* gnptg (128519771): N-acetylglucosamine-1-phosphate transferase, gamma subunit [K10087]
* m6pr (128519749): cation-dependent mannose-6-phosphate receptor [K10089]
* tlr9 (128530664): toll-like receptor 9 [K10161]
* 128524706: toll-like receptor 8 [K10170]
* hgsnat (128508344): heparan-alpha-glucosaminide N-acetyltransferase [K10532; EC 2.3.1.78]
* si:dkey-192p21.6 (128528497): heparan-alpha-glucosaminide N-acetyltransferase [K10532; EC 2.3.1.78]
* telo2 (128520992): telomere length regulation protein [K11137]
* 128543040: AP-2 complex subunit alpha [K11824]
* ap2a1 (128544647): AP-2 complex subunit alpha [K11824]
* ap2b1 (128512007): AP-2 complex subunit beta-1 [K11825]
* ap2m1a (128523104): AP-2 complex subunit mu-1 [K11826]
* ap2m1b (128527699): AP-2 complex subunit mu-1 [K11826]
* ap2s1 (128533018): AP-2 complex subunit sigma-1 [K11827]
* si:ch1073-513e17.1 (128518324): MFS transporter, ACS family, solute carrier family 17 (sodium-dependent inorganic phosphate cotransporter), member 5 [K12301]
* slc17a5 (128529360): MFS transporter, ACS family, solute carrier family 17 (sodium-dependent inorganic phosphate cotransporter), member 5 [K12301]
* entpd4 (128530288): ectonucleoside triphosphate diphosphohydrolase 4 [K12305; EC 3.6.1.6]
* mfsd8l2 (128530362): MFS transporter, DHA1 family, ceroid-lipofuscinosis neuronal protein 7 [K12307]
* mfsd8 (128541324): MFS transporter, DHA1 family, ceroid-lipofuscinosis neuronal protein 7 [K12307]
* mfsd8l1 (128543199): MFS transporter, DHA1 family, ceroid-lipofuscinosis neuronal protein 7 [K12307]
* glb1 (128508579): beta-galactosidase [K12309; EC 3.2.1.23]
* ctbs (128542662): di-N-acetylchitobiase [K12310; EC 3.2.1.-]
* man2b1 (128519288): lysosomal alpha-mannosidase [K12311; EC 3.2.1.24]
* gaa2 (128506686): lysosomal alpha-glucosidase [K12316; EC 3.2.1.20]
* gaa (128544349): lysosomal alpha-glucosidase [K12316; EC 3.2.1.20]
* asah1b (128508589): acid ceramidase [K12348; EC 3.5.1.23]
* asah1a (128531988): acid ceramidase [K12348; EC 3.5.1.23]
* smpd1 (128505739): sphingomyelin phosphodiesterase [K12350; EC 3.1.4.12]
* cln6a (128519525): ceroid-lipofuscinosis neuronal protein 6 [K12359]
* cln8 (128535566): ceroid-lipofuscinosis neuronal protein 8 [K12360]
* hexb (128511903): hexosaminidase [K12373; EC 3.2.1.52]
* hexa (128540579): hexosaminidase [K12373; EC 3.2.1.52]
* psap (128529049): saposin [K12382]
* gm2a (128532358): ganglioside GM2 activator [K12383]
* 128507168: lysosome membrane protein 2 [K12384]
* 128507169: lysosome membrane protein 2 [K12384]
* scarb2c (128507464): lysosome membrane protein 2 [K12384]
* scarb2a (128509228): lysosome membrane protein 2 [K12384]
* ctns (128543310): cystinosin [K12386]
* laptm4a (128515092): lysosomal-associated transmembrane protein [K12387]
* laptm4b (128518599): lysosomal-associated transmembrane protein [K12387]
* sort1a (128511593): sortilin [K12388]
* sort1b (128530744): sortilin [K12388]
* si:dkey-159a18.1 (128534492): sortilin [K12388]
* cln3 (128545065): battenin [K12389]
* cln5 (128524091): ceroid-lipofuscinosis neuronal protein 5 [K12390]
* ap1g2 (128529973): AP-1 complex subunit gamma-1 [K12391]
* ap1g1 (128542972): AP-1 complex subunit gamma-1 [K12391]
* ap1b1 (128509260): AP-1 complex subunit beta-1 [K12392]
* ap1m1 (128513148): AP-1 complex subunit mu [K12393]
* ap1m2 (128526782): AP-1 complex subunit mu [K12393]
* ap1m3 (128527253): AP-1 complex subunit mu [K12393]
* 128510227: AP-1 complex subunit sigma 1/2 [K12394]
* ap1s1 (128528229): AP-1 complex subunit sigma 1/2 [K12394]
* ap1s2 (128542582): AP-1 complex subunit sigma 1/2 [K12394]
* ap1s3b (128513028): AP-1 complex subunit sigma-3 [K12395]
* ap3d1 (128542897): AP-3 complex subunit delta [K12396]
* ap3b1a (128507243): AP-3 complex subunit beta [K12397]
* 128510949: AP-3 complex subunit beta [K12397]
* ap3s1 (128530431): AP-3 complex subunit sigma [K12399]
* ap3s2 (128532361): AP-3 complex subunit sigma [K12399]
* ap4e1 (128514245): AP-4 complex subunit epsilon-1 [K12400]
* ap4b1 (128510890): AP-4 complex subunit beta-1 [K12401]
* ap4m1 (128545492): AP-4 complex subunit mu-1 [K12402]
* ap4s1 (128535629): AP-4 complex subunit sigma-1 [K12403]
* 128507049: ADP-ribosylation factor-binding protein GGA [K12404]
* gga3b (128515926): ADP-ribosylation factor-binding protein GGA [K12404]
* gga1 (128527193): ADP-ribosylation factor-binding protein GGA [K12404]
* ctsa (128526645): cathepsin A (carboxypeptidase C) [K13289; EC 3.4.16.5]
* 128535867: Niemann-Pick C2 protein [K13443]
* tpcn2 (128542883): two pore calcium channel protein 2 [K14077]
* slc36a1 (128532085): solute carrier family 36 (proton-coupled amino acid transporter) [K14209]
* slc36a4 (128533664): solute carrier family 36 (proton-coupled amino acid transporter) [K14209]
* acp5b (128520538): tartrate-resistant acid phosphatase type 5 [K14379; EC 3.1.3.2]
* acp5a (128526761): tartrate-resistant acid phosphatase type 5 [K14379; EC 3.1.3.2]
* acp2 (128518459): lysosomal acid phosphatase [K14410; EC 3.1.3.2]
* 128544237: lysosomal acid phosphatase [K14410; EC 3.1.3.2]
* slc15a4 (128529914): solute carrier family 15 (peptide/histidine transporter), member 3/4 [K14638]
* slc38a9 (128545597): solute carrier family 38 (sodium-coupled neutral amino acid transporter), member 9 [K14995]
* slc29a2 (128507993): solute carrier family 29 (equilibrative nucleoside transporter), member 1/2/3 [K15014]
* 128508821: solute carrier family 29 (equilibrative nucleoside transporter), member 1/2/3 [K15014]
* slc29a1a (128528796): solute carrier family 29 (equilibrative nucleoside transporter), member 1/2/3 [K15014]
* slc29a3 (128528924): solute carrier family 29 (equilibrative nucleoside transporter), member 1/2/3 [K15014]
* slc29a1b (128543290): solute carrier family 29 (equilibrative nucleoside transporter), member 1/2/3 [K15014]
* akt1s1 (128545107): proline-rich AKT1 substrate 1 [K16184]
* rraga (128532258): Ras-related GTP-binding protein A/B [K16185]
* rragcb (128512893): Ras-related GTP-binding protein C/D [K16186]
* rragca (128520679): Ras-related GTP-binding protein C/D [K16186]
* rragd (128536367): Ras-related GTP-binding protein C/D [K16186]
* bloc1s2 (128514716): biogenesis of lysosome-related organelles complex 1 subunit 2 [K16750]
* tpcn1 (128512427): two pore calcium channel protein 1 [K16896]
* vps26bl (128505590): vacuolar protein sorting-associated protein 26A/B [K18466]
* vps26a (128529518): vacuolar protein sorting-associated protein 26A/B [K18466]
* vps26b (128533212): vacuolar protein sorting-associated protein 26A/B [K18466]
* vps29 (128507642): vacuolar protein sorting-associated protein 29 [K18467]
* vps35 (128519254): vacuolar protein sorting-associated protein 35 [K18468]
* ap5b1 (128511416): AP-5 complex subunit beta-1 [K19022]
* ap5z1 (128519056): AP-5 complex subunit zeta-1 [K19025]
* spg11 (128508861): spatacsin [K19026]
* zfyve26 (128529445): zinc finger FYVE domain-containing protein 26 [K19027]
* si:dkeyp-75b4.8 (128506306): lipopolysaccharide-induced tumor necrosis factor-alpha factor [K19363]
* 128506815: cell death-inducing p53-target protein 1 homolog [K19363]
* 128506910: lipopolysaccharide-induced tumor necrosis factor-alpha factor homolog [K19363]
* litaf (128518791): lipopolysaccharide-induced tumor necrosis factor-alpha factor [K19363]
* vps13a (128529759): vacuolar protein sorting-associated protein 13A/C [K19525]
* vps13c (128543442): vacuolar protein sorting-associated protein 13A/C [K19525]
* snapin (128515776): SNARE-associated protein Snapin [K20002]
* osbpl2b (128510479): oxysterol-binding protein-related protein 1/2 [K20174]
* osbpl2a (128510577): oxysterol-binding protein-related protein 1/2 [K20174]
* 128515734: oxysterol-binding protein-related protein 1/2 [K20174]
* 128522540: oxysterol-binding protein-related protein 1/2 [K20174]
* osbpl1a (128542631): oxysterol-binding protein-related protein 1/2 [K20174]
* vps11 (128505414): vacuolar protein sorting-associated protein 11 [K20179]
* vps16 (128526080): vacuolar protein sorting-associated protein 16 [K20180]
* vps18 (128514966): vacuolar protein sorting-associated protein 18 [K20181]
* vps33a (128508919): vacuolar protein sorting-associated protein 33A [K20182]
* vps39 (128535773): Vam6/Vps39-like protein vacuolar protein sorting-associated protein 39 [K20183]
* vps41 (128514139): vacuolar protein sorting-associated protein 41 [K20184]
* bloc1s1 (128511017): biogenesis of lysosome-related organelles complex 1 subunit 1 [K20185]
* bloc1s6 (128527532): biogenesis of lysosome-related organelles complex 1 subunit 6 [K20188]
* dtnbp1b (128515672): dysbindin [K20189]
* dtnbp1a (128520605): dysbindin [K20189]
* lamtor1 (128532644): ragulator complex protein LAMTOR1 [K20397]
* lamtor2 (128513861): ragulator complex protein LAMTOR2 [K20398]
* lamtor4 (128533879): ragulator complex protein LAMTOR4 [K20399]
* deptor (128520589): DEP domain-containing mTOR-interacting protein [K20402]
* tti1 (128510234): TELO2-interacting protein 1 [K20403]
* 128517118: oxysterol-binding protein 1 [K20456]
* osbpl3a (128515886): oxysterol-binding protein-related protein 3/6/7 [K20463]
* 128519661: oxysterol-binding protein-related protein 3/6/7 [K20463]
* osbpl3b (128520124): oxysterol-binding protein-related protein 3/6/7 [K20463]
* osbpl6 (128524205): oxysterol-binding protein-related protein 3/6/7 [K20463]
* osbpl7 (128541100): oxysterol-binding protein-related protein 3/6/7 [K20463]
* osbpl5 (128509969): oxysterol-binding protein-related protein 5 [K20464]
* kxd1 (128531426): KxDL motif-containing protein 1 [K20818]
* borcs5 (128531931): BLOC-1 related complex subunit 5 [K20819]
* borcs6 (128530712): BLOC-1 related complex subunit 6 [K20820]
* borcs7 (128529255): BLOC-1 related complex subunit 7 [K20821]
* borcs8 (128542912): BLOC-1 related complex subunit 8 [K20822]
* slc11a2 (128511078): natural resistance-associated macrophage protein 2 [K21398]
* fig4a (128508265): phosphatidylinositol 3,5-bisphosphate 5-phosphatase [K22913; EC 3.1.3.-]
* plekhm1 (128541353): pleckstrin homology domain-containing family M member 1 [K23282]
* ostm1 (128511229): osteopetrosis-associated transmembrane protein 1 (chloride channel 7 beta subunit) [K23863]
* dmxl2 (128527495): rabconnectin-3a [K24155]
* dmxl1 (128530471): rabconnectin-3a [K24155]
* rogdi (128544154): protein rogdi [K24628]
* 128507531: rabconnectin-3b [K24738]
* tmem175 (128509844): TMEM175 potassium channel family protein [K24915]
* ncoa7b (128507067): nuclear receptor coactivator 7 [K25442]
* si:ch211-15d5.11 (128535538): nuclear receptor coactivator 7 [K25442]
* meak7 (128527690): MTOR-associated protein MEAK7 [K27947]
* gpr155a (128523724): lysosomal cholesterol signaling protein [K28455]
* gpr155b (128527158): lysosomal cholesterol signaling protein [K28455]
